One subsystem of EMBL GEMs Echinicola vietnamensis DSM 17526, a genome-scale metabolic model of Echinicola vietnamensis DSM 17526: 19 reactions and 13 genes.
The model file names no subsystems; reactions are grouped by the subsystem or pathway that their identifiers have in BiGG, VMH, KEGG or MetaCyc, so a group may be only a fragment of its pathway.

1. 3-deoxy -D-manno-octulosonic -acid 8-phosphate synthase, EC 2.5.1.55
   D-Arabinose 5-phosphate + H2O + Phosphoenolpyruvate → 3-Deoxy-D-manno-octulosonate 8-phosphate + Phosphate  (cytosol)
   Genes: WP_015265941.1

2. 3-deoxy-manno-octulosonate-8-phosphatase, EC 3.1.3.45
   H2O + 3-Deoxy-D-manno-octulosonate 8-phosphate → 3-Deoxy-D-manno-2-octulosonate + Phosphate  (cytosol)
   Genes: WP_015265940.1

3. 3-deoxy-manno-octulosonate cytidylyltransferase, EC 2.7.7.38
   CTP + 3-Deoxy-D-manno-2-octulosonate → CMP-3-deoxy-D-manno-octulosonate + Diphosphate  (cytosol)
   Genes: WP_041738710.1

4. 3-deoxy-D-manno-octulosonic acid transferase, EC 2.4.99.12
   CMP-3-deoxy-D-manno-octulosonate + 2,3,2'3'-Tetrakis(beta-hydroxymyristoyl)-D-glucosaminyl-1,6-beta-D-glucosamine 1,4'-bisphosphate → CMP + H+ + KDO-lipid IV(A)  (cytosol)
   Genes: WP_015265654.1

5. 3-deoxy-D-manno-octulosonic acid transferase, EC 2.4.99.13
   CMP-3-deoxy-D-manno-octulosonate + KDO-lipid IV(A) → CMP + H+ + KDO(2)-lipid IV(A)  (cytosol)
   Genes: WP_015265654.1

6. Endotoxin Synthesis (lauroyl transferase), EC 2.3.1.241
   Dodecanoyl-ACP (n-C12:0ACP) + KDO(2)-lipid IV(A) → Acyl carrier protein + KDO(2)-lipid IV(A) with laurate  (cytosol)

7. UDP-N-acetylglucosamine acyltransferase, EC 2.3.1.129
   (R)-3-Hydroxytetradecanoyl-[acyl-carrier protein] + UDP-N-acetyl-D-glucosamine ⇌ Acyl carrier protein + UDP-3-O-(3-hydroxytetradecanoyl)-N-acetylglucosamine  (cytosol)
   Genes: WP_015266066.1

8. UDP-3-O-acetylglucosamine deacetylase, EC 3.5.1.108
   H2O + UDP-3-O-(3-hydroxytetradecanoyl)-N-acetylglucosamine → Acetate + UDP-3-O-(3-hydroxytetradecanoyl)-D-glucosamine  (cytosol)
   Genes: WP_015266067.1

9. UDP-3-O-(3-hydroxymyristoyl)glucosamine acyltransferase, EC 2.3.1.191
   (R)-3-Hydroxytetradecanoyl-[acyl-carrier protein] + UDP-3-O-(3-hydroxytetradecanoyl)-D-glucosamine → Acyl carrier protein + H+ + UDP-2,3-bis(3-hydroxytetradecanoyl)glucosamine  (cytosol)
   Genes: WP_015266068.1

10. Lipid A disaccaride synthase, EC 2.4.1.182
   2,3-Bis(3-hydroxytetradecanoyl)-beta-D-glucosaminyl 1-phosphate + UDP-2,3-bis(3-hydroxytetradecanoyl)glucosamine → H+ + Lipid A Disaccharide + UDP  (cytosol)
   Genes: WP_015268326.1

11. Tetraacyldisaccharide 4'kinase, EC 2.7.1.130
   ATP + Lipid A Disaccharide → ADP + H+ + 2,3,2'3'-Tetrakis(beta-hydroxymyristoyl)-D-glucosaminyl-1,6-beta-D-glucosamine 1,4'-bisphosphate  (cytosol)
   Genes: WP_015266155.1

12. UDP-sugar hydrolase, EC 3.6.1.54
   H2O + UDP-2,3-bis(3-hydroxytetradecanoyl)glucosamine → 2 H+ + 2,3-Bis(3-hydroxytetradecanoyl)-beta-D-glucosaminyl 1-phosphate + UMP  (cytosol)
   Genes: WP_015266229.1

13. Endotoxin Synthesis (myristoyl transferase), EC 2.3.1.243
   KDO(2)-lipid IV(A) with laurate + Myristoyl-ACP (n-C14:0ACP) → Acyl carrier protein + KDO(2)-lipid (A)  (cytosol)
   Genes: WP_015264146.1

14. Lipid A transport via ABC system (periplasm)
   ATP [cytosol] + H2O [cytosol] + KDO(2)-lipid (A) [cytosol] → ADP [cytosol] + H+ [cytosol] + Phosphate [cytosol] + KDO(2)-lipid (A) [periplasm]
   Genes: WP_015265554.1 or WP_015265564.1

15. Lipid A transport via vector (periplasm to extracellular)
   KDO(2)-lipid (A) [periplasm] → KDO(2)-lipid (A) [extracellular space]

16. Galactosyltransferase LPS O antigen biosynthesis
   Undecaprenyl phosphate + UDPgalactose → UMP + Undecaprenyl-diphosphate-galactose  (cytosol)

17. Rhamnosyl transferase LPS O antigen biosynthesis
   DTDP-L-rhamnose + Undecaprenyl-diphosphate-galactose → DTDP + H+ + Undecaprenyl-diphosphate-galactose-rhamnose  (cytosol)

18. Mannosyl transferase LPS O antigen biosynthesis
   GDP-D-mannose + Undecaprenyl-diphosphate-galactose-rhamnose → GDP + H+ + Undecaprenyl-diphosphate-galactose-rhamnose-mannose  (cytosol)

19. Abequosyl transferase LPS O antigen biosynthesis
   Undecaprenyl-diphosphate-galactose-rhamnose-mannose + CDP-abequose → CDP + H+ + Undecaprenyl diphosphate galactose-rhamnose-mannose-abequose  (cytosol)

Genes: WP_015264146.1, WP_041738710.1, WP_015265940.1, WP_015265941.1, WP_015265554.1, WP_015265564.1, WP_015268326.1, WP_015265654.1, WP_015266155.1, WP_015266068.1, WP_015266066.1, WP_015266067.1, WP_015266229.1

Subsystem: Lipopolysaccharide Biosynthesis / Recycling